Receptor: B4F8V8
Organism: Zea mays

Ligands in cell-cell communication lists:
- A0A317Y5S0: listed by PlantPhoneDB; from orthologs
- A0A317Y6F6: listed by PlantPhoneDB; from orthologs
- B4FM74: listed by PlantPhoneDB; from orthologs
- B4FPR9: listed by PlantPhoneDB; from orthologs
- B6TE04: listed by PlantPhoneDB; from orthologs
- B6TWW2: listed by PlantPhoneDB; from orthologs
- B8A2D7: listed by PlantPhoneDB; from orthologs